# Photosynthesis > photophosphorylation > photosystem I > assembly and maintenance

Organism: Musa acuminata
Source: MapMan bin assignment (PLAZA 5.0)

Photosynthesis > photophosphorylation > photosystem I > assembly and maintenance > assembly factor (HCF101) (1):
Ma09_g02990

Photosynthesis > photophosphorylation > photosystem I > assembly and maintenance > assembly factor (PPD1) (1):
Ma03_g12490

Photosynthesis > photophosphorylation > photosystem I > assembly and maintenance > assembly factor (PYG7) (1):
Ma08_g22600

Photosynthesis > photophosphorylation > photosystem I > assembly and maintenance > assembly factor (Y3IP1) (1):
Ma04_g39720

Photosynthesis > photophosphorylation > photosystem I > assembly and maintenance > assembly factor (PSA2) (1):
Ma09_g27950

Photosynthesis > photophosphorylation > photosystem I > assembly and maintenance > assembly factor (PSA3) (1):
Ma08_g04290

Identifier: 1.1.4.3
Parent bin: Photosynthesis > photophosphorylation > photosystem I
Child terms with annotated genes: Photosynthesis > photophosphorylation > photosystem I > assembly and maintenance > assembly factor (HCF101) (1); Photosynthesis > photophosphorylation > photosystem I > assembly and maintenance > assembly factor (PPD1) (1); Photosynthesis > photophosphorylation > photosystem I > assembly and maintenance > assembly factor (PYG7) (1); Photosynthesis > photophosphorylation > photosystem I > assembly and maintenance > assembly factor (Y3IP1) (1); Photosynthesis > photophosphorylation > photosystem I > assembly and maintenance > assembly factor (PSA2) (1); Photosynthesis > photophosphorylation > photosystem I > assembly and maintenance > assembly factor (PSA3) (1)
